# Cytoskeleton organisation > actin and tubulin folding > Prefoldin co-chaperone complex > component PFD6

Organism: Glycine max
Source: MapMan bin assignment (MapMan store resource 533)

Genes assigned to this bin (3):
- glyma.09g229700
- LOC100306488 (uncharacterized LOC100306488)
- LOC100777779 (prefoldin subunit 6)

Identifier: 20.3.2.6
Parent bin: Cytoskeleton organisation > actin and tubulin folding > Prefoldin co-chaperone complex
